Pathway: Lysine biosynthesis - Thauera humireducens Piv1
KEGG pathway thau00300
Organism: Thauera humireducens Piv1 (Prokaryotes > Bacteria > Betaproteobacteria > Thauera)
The steps and any description are KEGG's general ones. This genome's genes are matched to them by orthology.
Class: Metabolism > Amino acid metabolism

Lysine biosynthesis, succinyl-DAP pathway, aspartate => lysine (module M00016, complete in this genome)
(1) L-Aspartate => 4-Phospho-L-aspartate. ATP + L-Aspartate <=> ADP + 4-Phospho-L-aspartate (R00480, EC 2.7.2.4). Catalysed by aspartate kinase: ask (C4PIVTH_1073).
(2) 4-Phospho-L-aspartate => L-Aspartate 4-semialdehyde. L-Aspartate 4-semialdehyde + Orthophosphate + NADP+ <=> 4-Phospho-L-aspartate + NADPH + H+ (R02291, EC 1.2.1.11). Catalysed by aspartate-semialdehyde dehydrogenase: asd (C4PIVTH_0180).
(3) L-Aspartate 4-semialdehyde => (2S,4S)-4-Hydroxy-2,3,4,5-tetrahydrodipicolinate. L-Aspartate 4-semialdehyde + Pyruvate <=> (2S,4S)-4-Hydroxy-2,3,4,5-tetrahydrodipicolinate + H2O (R10147, EC 4.3.3.7). Catalysed by 4-hydroxy-tetrahydrodipicolinate synthase: dapA (C4PIVTH_0123).
(4) (2S,4S)-4-Hydroxy-2,3,4,5-tetrahydrodipicolinate => 2,3,4,5-Tetrahydrodipicolinate. 2,3,4,5-Tetrahydrodipicolinate + NAD+ + H2O <=> (2S,4S)-4-Hydroxy-2,3,4,5-tetrahydrodipicolinate + NADH + H+ (R04198, EC 1.17.1.8). Catalysed by 4-hydroxy-tetrahydrodipicolinate reductase: dapB (C4PIVTH_2848). Alternatively: 2,3,4,5-Tetrahydrodipicolinate + NADP+ + H2O <=> (2S,4S)-4-Hydroxy-2,3,4,5-tetrahydrodipicolinate + NADPH + H+ (R04199, EC 1.17.1.8). Catalysed by 4-hydroxy-tetrahydrodipicolinate reductase: dapB.
(5) 2,3,4,5-Tetrahydrodipicolinate => N-Succinyl-2-L-amino-6-oxoheptanedioate. Succinyl-CoA + 2,3,4,5-Tetrahydrodipicolinate + H2O <=> CoA + N-Succinyl-2-L-amino-6-oxoheptanedioate (R04365, EC 2.3.1.117). Catalysed by 2,3,4,5-tetrahydropyridine-2,6-dicarboxylate N-succinyltransferase: dapD (C4PIVTH_3761).
(6) N-Succinyl-2-L-amino-6-oxoheptanedioate <=> N-Succinyl-LL-2,6-diaminoheptanedioate. N-Succinyl-LL-2,6-diaminoheptanedioate + 2-Oxoglutarate <=> N-Succinyl-2-L-amino-6-oxoheptanedioate + L-Glutamate (R04475, EC 2.6.1.17). Catalysed by acetylornithine/N-succinyldiaminopimelate aminotransferase: argD (C4PIVTH_3428); N-succinyldiaminopimelate aminotransferase: C4PIVTH_3760.
(7) N-Succinyl-LL-2,6-diaminoheptanedioate => LL-2,6-Diaminoheptanedioate. N-Succinyl-LL-2,6-diaminoheptanedioate + H2O <=> Succinate + LL-2,6-Diaminoheptanedioate (R02734, EC 3.5.1.18). Catalysed by succinyl-diaminopimelate desuccinylase: dapE (C4PIVTH_3763).
(8) LL-2,6-Diaminoheptanedioate <=> meso-2,6-Diaminoheptanedioate (R02735, EC 5.1.1.7). Catalysed by diaminopimelate epimerase: dapF (C4PIVTH_1558).
(9) meso-2,6-Diaminoheptanedioate => L-Lysine. meso-2,6-Diaminoheptanedioate <=> L-Lysine + CO2 (R00451, EC 4.1.1.20). Catalysed by diaminopimelate decarboxylase: lysA (C4PIVTH_0725), C4PIVTH_2092.

Further reactions
  2-Oxoadipate <=> L-2-Aminoadipate. L-2-Aminoadipate + 2-Oxoglutarate <=> 2-Oxoadipate + L-Glutamate (R01939, EC 2.6.1.39). Catalysed by 2-aminoadipate transaminase: C4PIVTH_3819.
  L-2-Amino-6-oxoheptanedioate <=> meso-2,6-Diaminoheptanedioate. meso-2,6-Diaminoheptanedioate + NADP+ + H2O <=> L-2-Amino-6-oxoheptanedioate + Ammonia + NADPH + H+ (R02755, EC 1.4.1.16). Catalysed by diaminopimelate dehydrogenase: dapdh (C4PIVTH_2670).
  meso-2,6-Diaminoheptanedioate => UDP-N-acetylmuramoyl-L-alanyl-gamma-D-glutamyl-meso-2,6-diaminopimelate. ATP + UDP-N-acetylmuramoyl-L-alanyl-D-glutamate + meso-2,6-Diaminoheptanedioate <=> ADP + Orthophosphate + UDP-N-acetylmuramoyl-L-alanyl-gamma-D-glutamyl-meso-2,6-diaminopimelate (R02788, EC 6.3.2.13). Catalysed by UDP-N-acetylmuramoyl-L-alanyl-D-glutamate--2,6-diaminopimelate ligase: murE (C4PIVTH_0507).
  UDP-N-acetylmuramoyl-L-alanyl-gamma-D-glutamyl-meso-2,6-diaminopimelate => UDP-N-acetylmuramoyl-L-alanyl-D-glutamyl-6-carboxy-L-lysyl-D-alanyl-D-alanine. ATP + UDP-N-acetylmuramoyl-L-alanyl-gamma-D-glutamyl-meso-2,6-diaminopimelate + D-Alanyl-D-alanine <=> ADP + Orthophosphate + UDP-N-acetylmuramoyl-L-alanyl-D-glutamyl-6-carboxy-L-lysyl-D-alanyl-D-alanine (R04617, EC 6.3.2.10). Catalysed by UDP-N-acetylmuramoyl-tripeptide--D-alanyl-D-alanine ligase: murF (C4PIVTH_0506).
  L-Homoserine <=> L-Aspartate 4-semialdehyde. L-Homoserine + NAD+ <=> L-Aspartate 4-semialdehyde + NADH + H+ (R01773, EC 1.1.1.3). Catalysed by homoserine dehydrogenase: hom (C4PIVTH_3887).
  L-Homoserine <=> L-Aspartate 4-semialdehyde. L-Homoserine + NADP+ <=> L-Aspartate 4-semialdehyde + NADPH + H+ (R01775, EC 1.1.1.3). Catalysed by homoserine dehydrogenase: hom.

Modules complete in this genome
  Lysine biosynthesis, DAP dehydrogenase pathway, aspartate => lysine (M00526)
  Lysine biosynthesis, succinyl-DAP pathway, aspartate => lysine (M00016)
